Organism: Paramicrobacterium humi. Proteins placed by automatic annotation (unreviewed entries).

Other members. Genes: SAMN04489806_1683 (A0A1H4LWV9)

Pathway: L-methionine biosynthesis via salvage pathway (amino-acid biosynthesis) in Paramicrobacterium humi.
